Transition from vegetative to reproductive shoot apical meristem

Organism: Capsella rubella
Source: Plant Reactome R-CRU-8934257; GO: inflorescence development (GO:0010229)

Inferred computationally, by protein orthology, from the curated rice pathway; names of forms and residue numbers follow that pathway's proteins.

Parent pathway: Inflorescence development

Steps (the source gives no order):

1. Expression of MADS14
Outputs: Homologues of MADS15
Takes place in: nucleoplasm
Where:
  Homologues of MADS15 = any of Carubv10011954m, Carubv10027017m, Carubv10018408m, Carubv10022005m, Carubv10023910m

2. Expression of MADS15
Outputs: Homologues of MADS15
Takes place in: nucleoplasm
Activators (+): FAC (Hd3a:14-3-3:FD1) | FAC (RFT1:14-3-3:FD1)
Where:
  FAC (Hd3a:14-3-3:FD1) = complex of 2 Ghost homologue of Phosphorylated FD1, Hd3a:14-3-3 tetramer
  Hd3a:14-3-3 tetramer = complex of 2 Homologues of Hd3a, 2 Carubv10001717m
  Homologues of Hd3a = any of Carubv10021034m, Carubv10007441m
  FAC (RFT1:14-3-3:FD1) = complex of Hd3a:14-3-3 tetramer, 2 Ghost homologue of Phosphorylated FD1 at S192

3. Translocation of Hd3a:14-3-3 tetramer
Reaction: Hd3a:GF14C heterotetramer [cytosol] → Hd3a:14-3-3 tetramer [nucleoplasm]
Where:
  Hd3a:GF14C heterotetramer = complex of 2 Carubv10001717m, 2 Homologues of Hd3a

4. Translocation of RFT1:14-3-3 tetramer
Reaction: Hd3a:GF14C heterotetramer [cytosol] → Hd3a:14-3-3 tetramer [nucleoplasm]

Genes (8): Carubv10001717m, Carubv10007441m, Carubv10011954m, Carubv10018408m, Carubv10021034m, Carubv10022005m, Carubv10023910m, Carubv10027017m